One subsystem of EMBL GEMs Bacillus badius SGD V 25, a genome-scale metabolic model of Bacillus badius SGD V 25: 13 reactions and 17 genes.
The model file names no subsystems; reactions are grouped by the subsystem or pathway that their identifiers have in BiGG, VMH, KEGG or MetaCyc, so a group may be only a fragment of its pathway.

reaction | equation | compartment | EC | gene rule | PMID
Alanyl aminopeptidase (cys-gly) | Cys-Gly + H2O -> L-Cysteine + Glycine | cytosol | 3.4.13.18 | B1A98_RS18090 [WP_063384408_1] or B1A98_RS05455 [WP_063385501_1] or B1A98_RS04555 [WP_063385855_1] | -
Cysteine synthase  Thiosulfate | O-Acetyl-L-serine + Reduced thioredoxin + Thiosulfate <-> Acetate + L-Cysteine + H+ + Sulfite + Oxidized thioredoxin | cytosol | 2.5.1.47, 2.5.1.49, 4.2.99.8 | cysK [WP_063384051_1] | -
Cysteine Desulfhydrase | L-Cysteine + H2O -> Hydrogen sulfide + Ammonium + Pyruvate | cytosol | 4.4.1.8 | megL [WP_063384179_1] | -
Cysteine synthase | O-Acetyl-L-serine + Hydrogen sulfide -> Acetate + L-Cysteine + H+ | cytosol | 2.5.1.65 | cysK [WP_041097855_1] or B1A98_RS02285 [WP_063383560_1] or sbnA [WP_063386157_1] | -
Cysteine desulfurase | L-Cysteine -> L-Alanine + Sulfur | cytosol | - | B1A98_RS05455 [WP_063385501_1] | -
Cysteine transaminase | 2-Oxoglutarate + L-Cysteine <-> L-Glutamate + Mercaptopyruvate | cytosol | 2.6.1.3 | B1A98_RS11240 [WP_063385990_1] | -
Cysteine synthase | O-Acetyl-L-serine + Hydrogen sulfide -> Acetate + L-Cysteine | cytosol | 2.5.1.47, 2.5.1.65 | cysK [WP_063384051_1] | -
Sulfate adenyltransferase | ATP + GTP + H2O + Sulfate -> Adenosine 5'-phosphosulfate + GDP + Phosphate + Diphosphate | cytosol | 2.7.7.4 | tuf [WP_063384341_1] | -
Adenylyl-sulfate kinase | Adenosine 5'-phosphosulfate + ATP -> ADP + H+ + 3'-Phosphoadenylyl sulfate | cytosol | 2.7.1.25 | B1A98_RS08195 [WP_063384562_1] or cysC [WP_063384734_1] or cysC [WP_063384953_1] | -
Phosphoadenylyl-sulfate reductase (thioredoxin) | 3'-Phosphoadenylyl sulfate + Reduced thioredoxin -> 2 H+ + Adenosine 3',5'-bisphosphate + Sulfite + Oxidized thioredoxin | cytosol | 1.8.4.8 | trxA [WP_041097600_1] or B1A98_RS10135 [WP_063384951_1] | -
3',5'-bisphosphate nucleotidase | H2O + Adenosine 3',5'-bisphosphate -> AMP + Phosphate | cytosol | 3.1.3.7 | - | -
Serine O-acetyltransferase | Acetyl-CoA + L-Serine <-> O-Acetyl-L-serine + Coenzyme A | cytosol | 2.3.1.30 | epsC [WP_041101849_1] or B1A98_RS12700 [WP_063383917_1] | -
O-acetyl-L-serine sulfhydrylase | O-Acetyl-L-serine + Thiosulfate -> Acetate + S-Sulfo-L-cysteine | cytosol | 2.5.1.47 | B1A98_RS00945 [WP_041099622_1] or fliI [WP_063383515_1] or cysK [WP_063384051_1] | -

Genes: B1A98_RS08195, cysC, cysK, B1A98_RS18090, B1A98_RS05455, B1A98_RS04555, megL, B1A98_RS02285, sbnA, B1A98_RS11240, trxA, B1A98_RS10135, tuf, epsC, B1A98_RS12700, B1A98_RS00945, fliI

Subsystem: Cysteine Metabolism